Protoheme biosynthesis in Loigolactobacillus coryniformis subsp. torquens DSM 20004 = KCTC 3535

Class: Porphyrin-containing compound metabolism. Proteins placed by automatic annotation (unreviewed entries).

Member: coproporphyrin ferrochelatase (EC 4.99.1.9). Genes: cpfC (LC20004_01700, A0A2D1KKX1), cpfC (LC20004_14160, A0A2D1KSF0)
  Fe-coproporphyrin III + 2 H(+) = coproporphyrin III + Fe(2+) [RHEA:49572]
